Organism: Hymenobacter actinosclerus. Proteins placed by automatic annotation (unreviewed entries).

Sub-pathway: D-glyceraldehyde 3-phosphate and glycerone phosphate from D-glucose
Step 2 of 4: glucose-6-phosphate isomerase (EC 5.3.1.9). Genes: pgi (SAMN04487998_1154, A0A1I0BPT9)
  alpha-D-glucose 6-phosphate = beta-D-fructose 6-phosphate [RHEA:11816]
Step 3 of 4: 6-phosphofructokinase (EC 2.7.1.11). Genes: pfkA (SAMN04487998_2062, A0A1I0F0L3)
  beta-D-fructose 6-phosphate + ATP = beta-D-fructose 1,6-bisphosphate + ADP + H(+) [RHEA:16109]
Step 4 of 4: fructose-bisphosphate aldolase (EC 4.1.2.13). Genes: SAMN04487998_0690 (A0A1I0AFG7)
  beta-D-fructose 1,6-bisphosphate = D-glyceraldehyde 3-phosphate + dihydroxyacetone phosphate [RHEA:14729]

Sub-pathway: D-glyceraldehyde 3-phosphate from glycerone phosphate
Step 1 of 1: triose-phosphate isomerase (EC 5.3.1.1). Genes: tpiA (SAMN04487998_3701, A0A1I0JA87)
  D-glyceraldehyde 3-phosphate = dihydroxyacetone phosphate [RHEA:18585]

Sub-pathway: pyruvate from D-glyceraldehyde 3-phosphate
Step 2 of 5: phosphoglycerate kinase (EC 2.7.2.3). Genes: pgk (SAMN04487998_2108, A0A1I0F654)
  (2R)-3-phosphoglycerate + ATP = (2R)-3-phospho-glyceroyl phosphate + ADP [RHEA:14801]
Step 3 of 5: phosphoglycerate mutase (2,3-diphosphoglycerate-dependent) (EC 5.4.2.11); phosphoglycerate mutase (2,3-diphosphoglycerate-independent) (EC 5.4.2.12). Genes: gpmA (SAMN04487998_1687, A0A1I0E3Z8), gpmI (SAMN04487998_3043, A0A1I0HZ51)
  (2R)-2-phosphoglycerate = (2R)-3-phosphoglycerate [RHEA:15901]
Step 4 of 5: phosphopyruvate hydratase (EC 4.2.1.11). Genes: eno (SAMN04487998_0552, A0A1I0A1L4)
  (2R)-2-phosphoglycerate = phosphoenolpyruvate + H2O [RHEA:10164]
Step 5 of 5: pyruvate kinase (EC 2.7.1.40). Genes: SAMN04487998_0679 (A0A1I0AET2)
  pyruvate + ATP = phosphoenolpyruvate + ADP + H(+) [RHEA:18157]

Not placed at a step:
Other members. Genes: SAMN04487998_1577 (A0A1I0DWZ7)

Pathway: glycolysis (carbohydrate degradation) in Hymenobacter actinosclerus.
